FMN biosynthesis in Oribacterium sinus F0268

Class: Cofactor biosynthesis. Proteins placed by automatic annotation (unreviewed entries).

Sub-pathway: FMN from riboflavin (ATP route)
Step 1 of 1: riboflavin kinase (EC 2.7.1.26); FAD synthase (EC 2.7.7.2). Genes: truB (HMPREF6123_0332, C2KV13)
  riboflavin + ATP = FMN + ADP + H(+) [RHEA:14357]
  FMN + ATP + H(+) = FAD + diphosphate [RHEA:17237]
